Isopentenyl diphosphate biosynthesis via mevalonate pathway in Lactobacillus selangorensis

Class: Isoprenoid biosynthesis. Proteins placed by automatic annotation (unreviewed entries).

Other members. Genes: IV40_GL001132 (A0A0R2FUA3), IV40_GL000285 (A0A0R2GAY8)
